One subsystem of PanModelwithfullOG (Yeast-Species-GEMs, pan), a genome-scale metabolic model of Saccharomyces cerevisiae S288C: 13 reactions and 25 genes.

1. acid phosphatase (secreted), EC 3.1.3.2
   FMN + H2O => phosphate + riboflavin  (extracellular)
   Genes: Saccharomyces_arboricola@Seq_1113 or Saccharomyces_eubayanus@Seq_3390 or DIA3 [YDL024C]

2. adenylate kinase, EC 2.7.4.3
   AMP + ATP => 2 ADP  (cytoplasm)
   Genes: FAP7 [YDL166C] or ADK1 [YDR226W] or yHAB155_Kazachstania_spencerorum@Seq_5189 or yHAB166_Kazachstania_yakushimaensis@Seq_3305 or yHMPu5000035044_Barnettozyma_californica@Seq_1720

3. adenylate kinase, EC 2.7.4.10
   AMP + ATP => 2 ADP  (mitochondrion)
   Genes: ADK2 [YER170W]

4. adenylate kinase (GTP), EC 2.7.4.10
   AMP + GTP <=> ADP + GDP  (mitochondrion)
   Genes: ADK2 [YER170W]

5. alkaline phosphatase (dihydroneopterin), EC 3.1.3.1, 3.1.3.54, 3.1.7.6
   7,8-dihydroneopterin 3'-triphosphate + 3 H2O => 7,8-dihydroneopterin + 2 H+ + 3 phosphate  (cytoplasm)
   Genes: PHO8 [YDR481C]

6. hydroxyethylthiazole kinase, EC 2.5.1.3, 2.7.1.50
   5-(2-hydroxyethyl)-4-methylthiazole + ATP => 4-methyl-5-(2-phosphonooxyethyl)thiazole + ADP + H+  (cytoplasm)
   Genes: THI6 [YPL214C] or yHAB159_Kazachstania_solicola@Seq_4734

7. thiamine-phosphate diphosphorylase, EC 2.5.1.3, 2.7.1.50
   4-amino-2-methyl-5-diphosphomethylpyrimidine + 4-methyl-5-(2-phosphonooxyethyl)thiazole + H+ => diphosphate + TMP  (cytoplasm)
   Genes: THI6 [YPL214C] or yHAB159_Kazachstania_solicola@Seq_4734

8. hydroxymethylpyrimidine kinase (ATP), EC 2.7.1.49, 2.7.4.7
   4-amino-5-hydroxymethyl-2-methylpyrimidine + ATP => 4-amino-2-methyl-5-phosphomethylpyrimidine + ADP + H+  (cytoplasm)
   Genes: THI22 [YPR121W] or Ambrosiozyma_monospora@Seq_161 or Metschnikowia_ipomoeae@Seq_1412 or Schizosaccharomyces_pombe@Seq_1524 or Schizosaccharomyces_pombe@Seq_2933 or yHAB155_Kazachstania_spencerorum@Seq_1417 or yHMPu5000026142_Citeromyces_matritensis@Seq_1632 or yHMPu5000034631_Martiniozyma_abiesophila@Seq_5931 or yHMPu5000034886_Ogataea_trehalophila@Seq_2722 or yHMPu5000034890_Ogataea_ramenticola@Seq_4522 or yHMPu5000034952_Citeromyces_siamensis@Seq_1437 or yHMPu5000035261_Candida_ponderosae@Seq_5536

9. phosphomethylpyrimidine kinase, EC 2.7.1.49, 2.7.4.7
   4-amino-2-methyl-5-phosphomethylpyrimidine + ATP => 4-amino-2-methyl-5-diphosphomethylpyrimidine + ADP  (cytoplasm)
   Genes: THI22 [YPR121W] or Ambrosiozyma_monospora@Seq_161 or Metschnikowia_ipomoeae@Seq_1412 or Schizosaccharomyces_pombe@Seq_1524 or Schizosaccharomyces_pombe@Seq_2933 or yHAB155_Kazachstania_spencerorum@Seq_1417 or yHMPu5000026142_Citeromyces_matritensis@Seq_1632 or yHMPu5000034631_Martiniozyma_abiesophila@Seq_5931 or yHMPu5000034886_Ogataea_trehalophila@Seq_2722 or yHMPu5000034890_Ogataea_ramenticola@Seq_4522 or yHMPu5000034952_Citeromyces_siamensis@Seq_1437 or yHMPu5000035261_Candida_ponderosae@Seq_5536

10. thiamin diphosphatase, EC 3.1.3.2
   2 H2O + TDP => H+ + 2 phosphate + thiamine  (extracellular)
   Genes: Saccharomyces_arboricola@Seq_1113 or Saccharomyces_eubayanus@Seq_3390 or DIA3 [YDL024C]

11. thiamin phosphatase, EC 3.1.3.2
   H2O + TMP => phosphate + thiamine  (extracellular)
   Genes: Saccharomyces_arboricola@Seq_1113 or Saccharomyces_eubayanus@Seq_3390 or DIA3 [YDL024C]

12. thiamine diphosphokinase, EC 2.7.6.2
   ATP + thiamine => AMP + H+ + TDP  (cytoplasm)
   Genes: THI80 [YOR143C]

13. thiamine-diphosphate kinase, EC 2.7.6.2
   ATP + TDP => ADP + thiamine(1+) triphosphate(4-)  (cytoplasm)
   Genes: THI80 [YOR143C]

Subsystem: Thiamine metabolism